Methane metabolism in Muribaculaceae bacterium sp5 (metagenomic species pangenome msp_0476)
Subsystem of Gut microbiome atlas model msp_0476, a genome-scale metabolic model of Muribaculaceae bacterium sp5 (metagenomic species pangenome msp_0476). It holds 4 reactions.
The model file names no subsystems; reactions are grouped by the subsystem or pathway that their identifiers have in BiGG, VMH, KEGG or MetaCyc, so a group may be only a fragment of its pathway.

- H2O + CO + Oxidizedferredoxin ⇌ CO2 + 3 H+ + Reducedferredoxin in the cytosol. carbon-monoxide,water:ferredoxin oxidoreductase (EC 1.2.7.4), no gene assigned.
- ATP + D-fructose-6-phosphate → ADP + D-fructose-1,6-bisphosphate in the cytosol. ATP:D-fructose-6-phosphate 1-phosphotransferase (EC 2.7.1.11), no gene assigned.
- H2O + D-fructose-1,6-bisphosphate → Phosphate + H+ + D-fructose-6-phosphate in the cytosol. D-Fructose-1,6-bisphosphate 1-phosphohydrolase (EC 3.1.3.11), no gene assigned.
- D-fructose-1,6-bisphosphate ⇌ Glycerone-phosphate + Glyceraldehyde3-phosphate in the cytosol. D-Fructose-1,6-bisphosphate D-glyceraldehyde-3-phosphate-lyase (EC 4.1.2.13), no gene assigned.